Organism: Epicoccum nigrum. Proteins placed by automatic annotation (unreviewed entries).

Sub-pathway: D-ribose 5-phosphate from beta-D-ribopyranose
Step 2 of 2: ribokinase (EC 2.7.1.15). Genes: B5807_09030 (A0A1Y2LVD0)
  D-ribose + ATP = D-ribose 5-phosphate + ADP + H(+) [RHEA:13697]

Pathway: D-ribose degradation (carbohydrate metabolism) in Epicoccum nigrum.
